# Glycine, serine and threonine metabolism - Staphylococcus auricularis
KEGG pathway saul00260
Organism: Staphylococcus auricularis (Prokaryotes > Bacteria > Bacilli > Staphylococcus)
Derived from the reference map by orthology, which does not show that the pathway is active here.
Class: Metabolism > Amino acid metabolism

## Threonine biosynthesis, aspartate => homoserine => threonine (module M00018, complete in this genome)
Step 1: L-Aspartate => 4-Phospho-L-aspartate. ATP + L-Aspartate <=> ADP + 4-Phospho-L-aspartate (R00480, EC 2.7.2.4). Catalysed by aspartate kinase: I6G39_06830.
Step 2: 4-Phospho-L-aspartate => L-Aspartate 4-semialdehyde. L-Aspartate 4-semialdehyde + Orthophosphate + NADP+ <=> 4-Phospho-L-aspartate + NADPH + H+ (R02291, EC 1.2.1.11). Catalysed by aspartate-semialdehyde dehydrogenase: I6G39_06550.
Step 3: L-Aspartate 4-semialdehyde <=> L-Homoserine. L-Homoserine + NAD+ <=> L-Aspartate 4-semialdehyde + NADH + H+ (R01773, EC 1.1.1.3). Catalysed by homoserine dehydrogenase: I6G39_06825. Alternatively: L-Homoserine + NADP+ <=> L-Aspartate 4-semialdehyde + NADPH + H+ (R01775, EC 1.1.1.3). Catalysed by homoserine dehydrogenase: I6G39_06825.
Step 4: L-Homoserine => O-Phospho-L-homoserine. ATP + L-Homoserine <=> ADP + O-Phospho-L-homoserine (R01771, EC 2.7.1.39). Catalysed by homoserine kinase: I6G39_06815.
Step 5: O-Phospho-L-homoserine => L-Threonine. O-Phospho-L-homoserine + H2O <=> L-Threonine + Orthophosphate (R01466, EC 4.2.3.1). Catalysed by threonine synthase: I6G39_06820.

## Betaine biosynthesis, choline => betaine (module M00555, complete in this genome)
Step 1: Choline => Betaine aldehyde. Choline + Acceptor <=> Betaine aldehyde + Reduced acceptor (R01025, EC 1.1.99.1). Catalysed by choline dehydrogenase: betA (I6G39_10185).
Step 2: Betaine aldehyde => Betaine. Betaine aldehyde + NAD+ + H2O <=> Betaine + NADH + 2 H+ (R02565, EC 1.2.1.8). Catalysed by betaine-aldehyde dehydrogenase: betB (I6G39_10190). Alternatively: Betaine aldehyde + NADP+ + H2O <=> Betaine + NADPH + 2 H+ (R02566, EC 1.2.1.8). Catalysed by betaine-aldehyde dehydrogenase: betB.

## Glycine cleavage system (module M00621, complete in this genome)
Step 1: Glycine + Lipoylprotein <=> [Protein]-S8-aminomethyldihydrolipoyllysine + CO2 (R03425, EC 1.4.4.2). Catalysed by glycine cleavage system P protein (glycine dehydrogenase) subunit 1: gcvPA (I6G39_05875); glycine cleavage system P protein (glycine dehydrogenase) subunit 2: gcvPB (I6G39_05880).
Step 2: [Protein]-S8-aminomethyldihydrolipoyllysine + Tetrahydrofolate <=> Dihydrolipoylprotein + 5,10-Methylenetetrahydrofolate + Ammonia (R04125, EC 2.1.2.10). Catalysed by glycine cleavage system T protein (aminomethyltransferase): gcvT (I6G39_05870).
Step 3: Dihydrolipoylprotein => Lipoylprotein. Dihydrolipoylprotein + NAD+ <=> Lipoylprotein + NADH + H+ (R03815, EC 1.8.1.4). Catalysed by dihydrolipoyl dehydrogenase: lpdA (I6G39_05960), lpdA (I6G39_07785).
Step 4: From the substrate of step 2: Glycine + Tetrahydrofolate => Ammonia + 5,10-Methylenetetrahydrofolate. Glycine + Tetrahydrofolate + NAD+ <=> 5,10-Methylenetetrahydrofolate + Ammonia + CO2 + NADH + H+ (R01221, EC 1.4.1.27). Catalysed by glycine cleavage system P protein (glycine dehydrogenase) subunit 1: gcvPA; glycine cleavage system P protein (glycine dehydrogenase) subunit 2: gcvPB; dihydrolipoyl dehydrogenase: lpdA; glycine cleavage system T protein (aminomethyltransferase): gcvT; glycine cleavage system H protein: gcvH (I6G39_08760).

## Further reactions
  Glycine <=> L-Serine. 5,10-Methylenetetrahydrofolate + Glycine + H2O <=> Tetrahydrofolate + L-Serine (R00945, EC 2.1.2.1). Catalysed by glycine hydroxymethyltransferase: I6G39_03435.
  L-Serine => Pyruvate. L-Serine <=> Pyruvate + Ammonia (R00220, EC 4.3.1.17). Catalysed by L-serine dehydratase: sdaAA (I6G39_07285), sdaAB (I6G39_07290), sdaAA (I6G39_09750), sdaAB (I6G39_09755).
  3-Phospho-D-glycerate <=> 3-Phosphonooxypyruvate. 3-Phospho-D-glycerate + NAD+ <=> 3-Phosphonooxypyruvate + NADH + H+ (R01513, EC 1.1.1.95). Catalysed by D-3-phosphoglycerate dehydrogenase / 2-oxoglutarate reductase: I6G39_05025.
  L-Cystathionine <=> L-Cysteine. L-Cystathionine + H2O <=> L-Cysteine + Ammonia + 2-Oxobutanoate (R01001, EC 4.4.1.1). Catalysed by cystathionine gamma-lyase / homocysteine desulfhydrase: I6G39_10115.
  Glycine <=> L-2-Amino-3-oxobutanoic acid. Acetyl-CoA + Glycine <=> CoA + L-2-Amino-3-oxobutanoic acid (R00371, EC 2.3.1.29). Catalysed by glycine C-acetyltransferase: I6G39_01815.
  L-Serine => L-Tryptophan. L-Serine + Indoleglycerol phosphate <=> L-Tryptophan + D-Glyceraldehyde 3-phosphate + H2O (R02722, EC 4.2.1.20). Catalysed by tryptophan synthase beta chain: trpB (I6G39_09990).
  D-Glycerate => 2-Phospho-D-glycerate. D-Glycerate + ATP <=> 2-Phospho-D-glycerate + ADP (R08572, EC 2.7.1.165). Catalysed by glycerate 2-kinase: I6G39_02260, I6G39_09075.
  2-Phospho-D-glycerate <=> 3-Phospho-D-glycerate (R01518, EC 5.4.2.11, 5.4.2.12). Catalysed by 2,3-bisphosphoglycerate-dependent phosphoglycerate mutase: I6G39_02275; 2,3-bisphosphoglycerate-independent phosphoglycerate mutase: I6G39_08900.

## Modules complete in this genome
  Threonine biosynthesis, aspartate => homoserine => threonine (M00018)
  Betaine biosynthesis, choline => betaine (M00555)
  Glycine cleavage system (M00621)
